DNA replication in Planktosalinus lacus

Class: Genetic information processing. Proteins placed by automatic annotation (unreviewed entries).

Member: ribonucleoside-diphosphate reductase (EC 1.17.4.1). Genes: nrdA (GCM10011312_03210, A0A8J2V8E0)
  a 2'-deoxyribonucleoside 5'-diphosphate + [thioredoxin]-disulfide + H2O = a ribonucleoside 5'-diphosphate + [thioredoxin]-dithiol [RHEA:23252]
Other members. Genes: nrdB (GCM10011312_03200, A0A8J2Y8Q4)
